Polypeptide chain elongation in Acetobacter syzygii

Class: Protein biosynthesis. Proteins placed by automatic annotation (unreviewed entries).

Other members. Genes: efp (B9K05_03985, A0A270BQA7)
